Organism: Alcanivorax profundi. Proteins placed by automatic annotation (unreviewed entries).

Member: glycine hydroxymethyltransferase (EC 2.1.2.1). Genes: glyA (D4A39_15585, A0A418XU31)
  (6R)-5,10-methylene-5,6,7,8-tetrahydrofolate + glycine + H2O = (6S)-5,6,7,8-tetrahydrofolate + L-serine [RHEA:15481]
Member: methylenetetrahydrofolate reductase (NADH) (EC 1.5.1.54); methylenetetrahydrofolate reductase [NAD(P)H] (EC 1.5.1.20). Genes: metF (D4A39_09730, A0A418Y0E5)
  (6S)-5-methyl-5,6,7,8-tetrahydrofolate + NAD(+) = (6R)-5,10-methylene-5,6,7,8-tetrahydrofolate + NADH + H(+) [RHEA:19821]
Member: methylenetetrahydrofolate dehydrogenase (NADP(+)) (EC 1.5.1.5); methenyltetrahydrofolate cyclohydrolase (EC 3.5.4.9). Genes: folD (D4A39_04795, A0A418Y454)
  (6R)-5,10-methylene-5,6,7,8-tetrahydrofolate + NADP(+) = (6R)-5,10-methenyltetrahydrofolate + NADPH [RHEA:22812]
  (6R)-5,10-methenyltetrahydrofolate + H2O = (6R)-10-formyltetrahydrofolate + H(+) [RHEA:23700]

Pathway: tetrahydrofolate interconversion (one-carbon metabolism) in Alcanivorax profundi.
